D-ribose degradation in Flexilinea flocculi

Class: Carbohydrate metabolism. Proteins placed by automatic annotation (unreviewed entries).

Sub-pathway: D-ribose 5-phosphate from beta-D-ribopyranose
Step 2 of 2: ribokinase (EC 2.7.1.15). Genes: rbsK (ATC1_12232, A0A0K8PAL5)
  D-ribose + ATP = D-ribose 5-phosphate + ADP + H(+) [RHEA:13697]
